Organism: Peptoniphilus harei ACS-146-V-Sch2b. Proteins placed by automatic annotation (unreviewed entries).

Sub-pathway: dUMP from dCTP (dUTP route)
Step 2 of 2: dUTP diphosphatase (EC 3.6.1.23). Genes: dut (HMPREF9286_1043, E4KYJ2)
  dUTP + H2O = dUMP + diphosphate + H(+) [RHEA:10248]

Pathway: dUMP biosynthesis (pyrimidine metabolism) in Peptoniphilus harei ACS-146-V-Sch2b.
